Protein glycosylation in Bifidobacterium anseris

Class: Protein modification. Proteins placed by automatic annotation (unreviewed entries).

Other members. Genes: CGZ88_0778 (A0A2N5J032)
